# Phenylalanine, tyrosine and tryptophan biosynthesis - Nocardiopsis changdeensis
KEGG pathway ncg00400
Organism: Nocardiopsis changdeensis (Prokaryotes > Bacteria > Actinomycetota > Nocardiopsis)
Genes are placed on KEGG's reference pathway by orthology. The organism may not use every step.
Only part of this genome's gene assignments is listed here.
Class: Metabolism > Amino acid metabolism

[Tryptophan biosynthesis, chorismate => tryptophan (module M00023, complete in this genome)]
1. Chorismate => Anthranilate. Chorismate + Ammonia <=> Anthranilate + Pyruvate + H2O (R00985, EC 4.1.3.27). Catalysed by anthranilate synthase: KGD84_21180. Alternatively: Chorismate + L-Glutamine <=> Anthranilate + Pyruvate + L-Glutamate (R00986, EC 4.1.3.27). Catalysed by anthranilate synthase: KGD84_21180.
2. Anthranilate <=> N-(5-Phospho-D-ribosyl)anthranilate. N-(5-Phospho-D-ribosyl)anthranilate + Diphosphate <=> Anthranilate + 5-Phospho-alpha-D-ribose 1-diphosphate (R01073, EC 2.4.2.18). Catalysed by anthranilate phosphoribosyltransferase: trpD (KGD84_09485).
3. N-(5-Phospho-D-ribosyl)anthranilate <=> 1-(2-Carboxyphenylamino)-1-deoxy-D-ribulose 5-phosphate (R03509, EC 5.3.1.24). Catalysed by phosphoribosyl isomerase A: priA (KGD84_22785).
4. 1-(2-Carboxyphenylamino)-1-deoxy-D-ribulose 5-phosphate <=> Indoleglycerol phosphate. 1-(2-Carboxyphenylamino)-1-deoxy-D-ribulose 5-phosphate <=> Indoleglycerol phosphate + CO2 + H2O (R03508, EC 4.1.1.48). Catalysed by indole-3-glycerol phosphate synthase: trpC (KGD84_22725).
5. Indoleglycerol phosphate <=> L-Tryptophan. L-Serine + Indoleglycerol phosphate <=> L-Tryptophan + D-Glyceraldehyde 3-phosphate + H2O (R02722, EC 4.2.1.20). Catalysed by tryptophan synthase alpha chain: KGD84_22715; tryptophan synthase beta chain: trpB (KGD84_22720).

[Shikimate pathway, phosphoenolpyruvate + erythrose-4P => chorismate (module M00022, partly present)]
1. Phosphoenolpyruvate + D-Erythrose 4-phosphate => 2-Dehydro-3-deoxy-D-arabino-heptonate 7-phosphate. Phosphoenolpyruvate + D-Erythrose 4-phosphate + H2O <=> 2-Dehydro-3-deoxy-D-arabino-heptonate 7-phosphate + Orthophosphate (R01826, EC 2.5.1.54). Catalysed by 3-deoxy-7-phosphoheptulonate synthase: KGD84_13395, KGD84_25300; 3-deoxy-7-phosphoheptulonate synthase: aroF (KGD84_09555).
2. 2-Dehydro-3-deoxy-D-arabino-heptonate 7-phosphate => 3-Dehydroquinate. 2-Dehydro-3-deoxy-D-arabino-heptonate 7-phosphate <=> 3-Dehydroquinate + Orthophosphate (R03083, EC 4.2.3.4). Catalysed by 3-dehydroquinate synthase: aroB (KGD84_23085).
3. 3-Dehydroquinate <=> 3-Dehydroshikimate. 3-Dehydroquinate <=> 3-Dehydroshikimate + H2O (R03084, EC 4.2.1.10). Catalysed by 3-dehydroquinate dehydratase II: aroQ (KGD84_19970).
4. 3-Dehydroshikimate <=> Shikimate. Reaction R02413.
5. Shikimate => Shikimate 3-phosphate. ATP + Shikimate <=> ADP + Shikimate 3-phosphate (R02412, EC 2.7.1.71). Catalysed by shikimate kinase: KGD84_23090.
6. Shikimate 3-phosphate <=> 5-O-(1-Carboxyvinyl)-3-phosphoshikimate. Phosphoenolpyruvate + Shikimate 3-phosphate <=> Orthophosphate + 5-O-(1-Carboxyvinyl)-3-phosphoshikimate (R03460, EC 2.5.1.19). Catalysed by 3-phosphoshikimate 1-carboxyvinyltransferase: aroA (KGD84_05550).
7. 5-O-(1-Carboxyvinyl)-3-phosphoshikimate => Chorismate. 5-O-(1-Carboxyvinyl)-3-phosphoshikimate <=> Chorismate + Orthophosphate (R01714, EC 4.2.3.5). Catalysed by chorismate synthase: aroC (KGD84_23095).

[Phenylalanine biosynthesis, chorismate => phenylpyruvate => phenylalanine (module M00024, partly present)]
1. Chorismate <=> Prephenate (R01715, EC 5.4.99.5). Catalysed by chorismate mutase: aroQ (KGD84_21150); chorismate mutase: aroH (KGD84_22500).
2. Prephenate => Phenylpyruvate. Prephenate <=> Phenylpyruvate + H2O + CO2 (R01373, EC 4.2.1.51). Catalysed by prephenate dehydratase: pheA (KGD84_00165).
3. Phenylpyruvate <=> L-Phenylalanine. L-Phenylalanine + 2-Oxoglutarate <=> Phenylpyruvate + L-Glutamate (R00694, EC 2.6.1.1, 2.6.1.9). Catalysed by aspartate aminotransferase: KGD84_24370, KGD84_28240; histidinol-phosphate aminotransferase: KGD84_13875, KGD84_22805, hisC (KGD84_30860).

[Tyrosine biosynthesis, chorismate => HPP => tyrosine (module M00025, partly present)]
1. Chorismate <=> Prephenate. Reaction R01715 (aroQ, aroH), as in step 1 of module M00024.
2. Prephenate <=> 3-(4-Hydroxyphenyl)pyruvate. Prephenate + NAD+ <=> 3-(4-Hydroxyphenyl)pyruvate + CO2 + NADH + H+ (R01728, EC 1.3.1.12). Catalysed by prephenate dehydrogenase: KGD84_22495.
3. 3-(4-Hydroxyphenyl)pyruvate <=> L-Tyrosine. L-Tyrosine + 2-Oxoglutarate <=> 3-(4-Hydroxyphenyl)pyruvate + L-Glutamate (R00734, EC 2.6.1.1, 2.6.1.9). Catalysed by aspartate aminotransferase: KGD84_24370, KGD84_28240; histidinol-phosphate aminotransferase: KGD84_13875, KGD84_22805, hisC.

[Further reactions]
  L-Arogenate => L-Phenylalanine. L-Arogenate <=> L-Phenylalanine + H2O + CO2 (R00691, EC 4.2.1.51). Catalysed by prephenate dehydratase: pheA.
  Indoleglycerol phosphate <=> Indole. Indoleglycerol phosphate <=> Indole + D-Glyceraldehyde 3-phosphate (R02340, EC 4.2.1.20). Catalysed by tryptophan synthase alpha chain: KGD84_22715; tryptophan synthase beta chain: trpB.
  Indole => L-Tryptophan. L-Serine + Indole <=> L-Tryptophan + H2O (R00674, EC 4.2.1.20). Catalysed by tryptophan synthase alpha chain: KGD84_22715; tryptophan synthase beta chain: trpB.

[Modules complete in this genome]
  Tryptophan biosynthesis, chorismate => tryptophan (M00023)
